Organism: Malus domestica
Source: MapMan bin assignment (PLAZA 5.0)

Component AUG1 (2):
MD14G1084500, MD12G1092800

Accessory component GIP1 (2):
MD11G1133700, MD03G1113900

Component AUG2 (2):
MD09G1113600, MD17G1103700

Component AUG3 (1):
MD10G1152500

Component AUG4 (3):
MD03G1200100, MD09G1208700, MD17G1190200

Component AUG5 (2):
MD17G1065900, MD09G1074500

Component AUG6 (2):
MD09G1017400, MD17G1018200

Component AUG7 (3):
MD02G1233500, MD02G1233800, MD07G1080100

Component AUG8 (2):
MD15G1149900, MD02G1005400

Accessory component EDE1 (1):
MD10G1342500

MapMan bin: Cytoskeleton organisation > microtubular network > microtubule Tubulin heterodimer formation > Augmin gamma-Tubulin Ring Complex recruiting complex
Identifier: 20.1.2.2
Parent bin: Cytoskeleton organisation > microtubular network > microtubule Tubulin heterodimer formation
Child terms with annotated genes: Cytoskeleton organisation > microtubular network > microtubule Tubulin heterodimer formation > Augmin gamma-Tubulin Ring Complex recruiting complex > component AUG1 (2); Cytoskeleton organisation > microtubular network > microtubule Tubulin heterodimer formation > Augmin gamma-Tubulin Ring Complex recruiting complex > accessory component GIP1 (2); Cytoskeleton organisation > microtubular network > microtubule Tubulin heterodimer formation > Augmin gamma-Tubulin Ring Complex recruiting complex > component AUG2 (2); Cytoskeleton organisation > microtubular network > microtubule Tubulin heterodimer formation > Augmin gamma-Tubulin Ring Complex recruiting complex > component AUG3 (1); Cytoskeleton organisation > microtubular network > microtubule Tubulin heterodimer formation > Augmin gamma-Tubulin Ring Complex recruiting complex > component AUG4 (3); Cytoskeleton organisation > microtubular network > microtubule Tubulin heterodimer formation > Augmin gamma-Tubulin Ring Complex recruiting complex > component AUG5 (2); Cytoskeleton organisation > microtubular network > microtubule Tubulin heterodimer formation > Augmin gamma-Tubulin Ring Complex recruiting complex > component AUG6 (2); Cytoskeleton organisation > microtubular network > microtubule Tubulin heterodimer formation > Augmin gamma-Tubulin Ring Complex recruiting complex > component AUG7 (3); Cytoskeleton organisation > microtubular network > microtubule Tubulin heterodimer formation > Augmin gamma-Tubulin Ring Complex recruiting complex > component AUG8 (2); Cytoskeleton organisation > microtubular network > microtubule Tubulin heterodimer formation > Augmin gamma-Tubulin Ring Complex recruiting complex > accessory component EDE1 (1)
